One subsystem of 2666100.4 (emmamglass/Bacterial_Pathogens_GENRE_Database), a genome-scale metabolic model of Neisseria brasiliensis: 3 reactions and 3 genes.
The model file names no subsystems; reactions are grouped by the subsystem or pathway that their identifiers have in BiGG, VMH, KEGG or MetaCyc, so a group may be only a fragment of its pathway.
Identifiers like saci:Sinac_5692 are KEGG genes, often of other species, which seem to stand in for this genome's matching genes.

1. L-ascorbate 6-phosphate lactonase, EC 3.1.1.-
   L-Ascorbate 6-phosphate + H2O ⇌ 3-keto-L-gulonate-6-phosphate  (cytosol)
   Genes: saci:Sinac_5692

2. L-Galactose:Nad+ 1-Oxidoreductase, EC 1.1.1.122, 1.1.1.316
   L-Galactose + NAD ⇌ L-Galactono-1,4-lactone + NADH + H+  (cytosol)
   Genes: alm:AO498_07250

3. D-Glucuronolactone:NAD+ oxidoreductase, EC 1.2.1.3
   Glucurone + 2 H2O + NAD ⇌ D-Glucarate + NADH + 3 H+  (cytosol)
   Genes: nbl:GJV52_00495

Subsystem: Ascorbate and aldarate metabolism